# Glutathione metabolism - Actinoallomurus sp. NBC_01490
KEGG pathway actq00480
Organism: Actinoallomurus sp. NBC_01490 (Prokaryotes > Bacteria > Actinomycetota > Actinoallomurus)
Genes are placed on KEGG's reference pathway by orthology. The organism may not use every step.
Class: Metabolism > Metabolism of other amino acids

## Reactions
- L-Glutamate => gamma-L-Glutamyl-L-cysteine. ATP + L-Glutamate + L-Cysteine <=> ADP + Orthophosphate + gamma-L-Glutamyl-L-cysteine (R00894, EC 6.3.2.2). Catalysed by glutamate---cysteine ligase: egtA (OG417_15290); glutamate---cysteine ligase / carboxylate-amine ligase: OG417_06355, OG417_35030, OG417_49030.
- 5-Oxoproline => L-Glutamate. ATP + 5-Oxoproline + 2 H2O <=> ADP + Orthophosphate + L-Glutamate (R00251, EC 3.5.2.9). Catalysed by 5-oxoprolinase (ATP-hydrolysing): OG417_25320; 5-oxoprolinase (ATP-hydrolysing) subunit A: OG417_40965.
- Glutathione => Glutathione disulfide. Hydrogen peroxide + 2 Glutathione <=> Glutathione disulfide + 2 H2O (R00274, EC 1.11.1.9). Catalysed by glutathione peroxidase: OG417_37630.
- Glutathione => Cys-Gly + L-Glutamate. Glutathione + H2O <=> Cys-Gly + L-Glutamate (R00494, EC 3.4.19.13). Catalysed by gamma-glutamyltranspeptidase / glutathione hydrolase: ggt (OG417_18965), OG417_27035.
- Cys-Gly => Glycine + L-Cysteine. Cys-Gly + H2O <=> L-Cysteine + Glycine (R00899, EC 3.4.11.1, 3.4.11.2). Catalysed by leucyl aminopeptidase: OG417_19365, OG417_42575; aminopeptidase N: pepN (OG417_14510), pepN (OG417_31430).
- Glutathione + L-Amino acid => (5-L-Glutamyl)-L-amino acid + Cys-Gly. Glutathione + L-Amino acid <=> Cys-Gly + (5-L-Glutamyl)-L-amino acid (R01262, EC 2.3.2.2). Catalysed by gamma-glutamyltranspeptidase / glutathione hydrolase: ggt, OG417_27035.
- R-S-Glutathione => R-S-Cysteinylglycine + L-Glutamate. R-S-Glutathione + H2O <=> R-S-Cysteinylglycine + L-Glutamate (R03916, EC 2.3.2.2). Catalysed by gamma-glutamyltranspeptidase / glutathione hydrolase: ggt, OG417_27035.
- R-S-Cysteinylglycine => S-Substituted L-cysteine + Glycine. R-S-Cysteinylglycine + H2O <=> S-Substituted L-cysteine + Glycine (R04951, EC 3.4.11.1, 3.4.11.2). Catalysed by leucyl aminopeptidase: OG417_19365, OG417_42575; aminopeptidase N: pepN.
- NADP+ => NADPH. Isocitrate + NADP+ <=> 2-Oxoglutarate + CO2 + NADPH + H+ (R00267, EC 1.1.1.42). Catalysed by isocitrate dehydrogenase: OG417_06255.
- NADP+ => NADPH. 6-Phospho-D-gluconate + NADP+ <=> D-Ribulose 5-phosphate + CO2 + NADPH + H+ (R01528, EC 1.1.1.44). Catalysed by 6-phosphogluconate dehydrogenase: gnd (OG417_01950), gnd (OG417_24470), gndA (OG417_38780).
- NADP+ => NADPH. beta-D-Glucose 6-phosphate + NADP+ <=> D-Glucono-1,5-lactone 6-phosphate + NADPH + H+ (R02736, EC 1.1.1.363, 1.1.1.49). Catalysed by glucose-6-phosphate 1-dehydrogenase: OG417_11630, zwf (OG417_24480), zwf (OG417_27415).
